One subsystem of EMBL GEMs Bacillus azotoformans LMG 9581, a genome-scale metabolic model of Bacillus azotoformans LMG 9581: 18 reactions and 14 genes.
The model file names no subsystems; reactions are grouped by the subsystem or pathway that their identifiers have in BiGG, VMH, KEGG or MetaCyc, so a group may be only a fragment of its pathway.

reaction | equation | compartment | EC | gene rule | PMID
Acetylornithine deacetylase | N2-Acetyl-L-ornithine + H2O -> Acetate + L Ornithine | cytosol | 3.5.1.14, 3.5.1.16 | - | -
Ornithine carbamoyltransferase | Carbamoyl phosphate + L Ornithine <-> L-Citrulline + H+ + Phosphate | cytosol | 2.1.3.3 | argF | -
Ornithine transaminase | 2-Oxoglutarate + L Ornithine -> L-Glutamate + L-Glutamate 5-semialdehyde | cytosol | 2.6.1.13 | P9E47_RS06335 | -
Histidinol phosphate transaminase | L-Glutamate + 3-(Imidazol-4-yl)-2-oxopropyl phosphate -> 2-Oxoglutarate + H+ + L-Histidinol phosphate | cytosol | 2.6.1.9 | hisH or WP_039957291.1 | -
Ornithine transacetylase | N2-Acetyl-L-ornithine + L-Glutamate <-> N-Acetyl-L-glutamate + L Ornithine | cytosol | 2.3.1.35 | WP_051015823.1 | -
Arginase | L-Arginine + H2O -> Urea + L Ornithine | cytosol | 3.5.3.1 | rocF | -
Dihydroxy acid dehydratase  2 3 dihydroxy 3 methylpentanoate | (R)-2,3-Dihydroxy-3-methylpentanoate -> H2O + R 2 Oxo 3 methylpentanoate | cytosol | - | ilvD | -
Isoleucine dehydrogenase | H2O + L-Isoleucine + Nicotinamide adenine dinucleotide <-> H+ + Nicotinamide adenine dinucleotide - reduced + Ammonium + R 2 Oxo 3 methylpentanoate | cytosol | 1.4.1.20, 1.4.1.9 | bcd | -
Imidazole glycerol 3 phosphate synthase | L-Glutamine + 5-[(5-phospho-1-deoxyribulos-1-ylamino)methylideneamino]-1-(5-phosphoribosyl)imidazole-4-carboxamide -> 5-Amino-1-(5-Phospho-D-ribosyl)imidazole-4-carboxamide + D-erythro-1-(Imidazol-4-yl)glycerol 3-phosphate + L-Glutamate + 2 H+ | cytosol | 2.4.2.-, 4.1.3.-, 4.3.2. | hisF | -
Imidazoleglycerol phosphate dehydratase | D-erythro-1-(Imidazol-4-yl)glycerol 3-phosphate + H+ -> H2O + 3-(Imidazol-4-yl)-2-oxopropyl phosphate | cytosol | 4.2.1.19 | hisB | -
L methionine R oxide reductase  trdrd | Reduced thioredoxin + L methionine R oxide -> H2O + L-Methionine + Oxidized thioredoxin | cytosol | - | - | -
L methionine S oxide reductase  H2O2 | Hydrogen peroxide + L-Methionine -> H2O + L Methionine S oxide | cytosol | - | WP_004430865.1 | -
L methionine S oxide reductase  trdrd | Reduced thioredoxin + L Methionine S oxide -> H2O + L-Methionine + Oxidized thioredoxin | cytosol | 1.8.4.13, 1.8.4.14 | WP_004430865.1 | -
Methylmalonate semialdehyde dehydrogenase  acylating | Coenzyme A + Nicotinamide adenine dinucleotide + S Methylmalonate semialdehyde -> CO2 + Nicotinamide adenine dinucleotide - reduced + Propanoyl-CoA | cytosol | - | - | -
Phosphoribosyl AMP cyclohydrolase | H+ + H2O + 1-(5-Phosphoribosyl)-AMP -> 1-(5-Phosphoribosyl)-5-[(5-phosphoribosylamino)methylideneamino]imidazole-4-carboxamide | cytosol | 3.5.4.19 | hisIE | -
Sulfinoalanine decarboxylase | L-Cysteate -> CO2 + Taurine | cytosol | 4.1.1.15, 4.1.1.29 | - | -
O succinylhomoserine lyase  methanethiol | O-Succinyl-L-homoserine + Methanethiol -> H+ + L-Methionine + Succinate | cytosol | 4.2.99.9 | WP_003332904.1 | -
Tryptophanase  L cysteine | L-Cysteine + H2O -> H+ + Hydrogen sulfide + Ammonium + Pyruvate | cytosol | 4.4.1.1, 4.4.1.28, 4.4.1.8 | WP_003332982.1 | -

Subsystem: Amino acids and related molecules